Mycobactin biosynthesis in Streptomyces griseoluteus

Class: Siderophore biosynthesis. Proteins placed by automatic annotation (unreviewed entries).

Other members. Genes: E5082_26210 (A0A4Z1D5K8), E5082_17435 (A0A4Z1DFP5), E5082_12030 (A0A4Z1DKP8)
